Organism: Pseudomonas fulva 12-X. Proteins placed by automatic annotation (unreviewed entries).

Member: 6-carboxytetrahydropterin synthase (EC 4.1.2.50). Genes: Psefu_2604 (F6AFL3)
  7,8-dihydroneopterin 3'-triphosphate + H2O = 6-carboxy-5,6,7,8-tetrahydropterin + triphosphate + acetaldehyde + 2 H(+) [RHEA:27966]
Member: 7-carboxy-7-deazaguanine synthase (EC 4.3.99.3). Genes: queE (Psefu_1537, F6AGX5)
  6-carboxy-5,6,7,8-tetrahydropterin + H(+) = 7-carboxy-7-carbaguanine + NH4(+) [RHEA:27974]
Member: 7-cyano-7-deazaguanine synthase (EC 6.3.4.20). Genes: queC (Psefu_1538, F6AGX6)
  7-carboxy-7-carbaguanine + NH4(+) + 2 ATP = 7-cyano-7-carbaguanine + 2 AMP + 2 diphosphate + 2 H(+) [RHEA:27982]

Pathway: 7-cyano-7-deazaguanine biosynthesis (purine metabolism) in Pseudomonas fulva 12-X.
